A KEGG organism pathway
Organism: Neorhizobium sp. SOG26 (Prokaryotes > Bacteria > Alphaproteobacteria > Neorhizobium)
Projected from a reference pathway through KEGG orthologs, so not all of it need apply to this organism.

## Reaction sequence 1
Step 1: 3-Phospho-D-glycerate => 3-Phosphonooxypyruvate. 3-Phospho-D-glycerate + NAD+ <=> 3-Phosphonooxypyruvate + NADH + H+ (R01513, EC 1.1.1.95). Catalysed by D-3-phosphoglycerate dehydrogenase / 2-oxoglutarate reductase: CYG48_10540.
Step 2: 3-Phosphonooxypyruvate => O-Phospho-L-serine. O-Phospho-L-serine + 2-Oxoglutarate <=> 3-Phosphonooxypyruvate + L-Glutamate (R04173, EC 2.6.1.52). Catalysed by phosphoserine aminotransferase: CYG48_10545.
Step 3: O-Phospho-L-serine => L-Serine. O-Phospho-L-serine + H2O <=> L-Serine + Orthophosphate (R00582, EC 3.1.3.3). Catalysed by phosphoserine phosphatase: serB (CYG48_07460).

## Reaction sequence 2 (genes listed for only part of it)
Step 1: Glycine => L-Serine. 5,10-Methylenetetrahydrofolate + Glycine + H2O <=> Tetrahydrofolate + L-Serine (R00945, EC 2.1.2.1). Catalysed by glycine hydroxymethyltransferase: glyA (CYG48_04070).
Step 2: L-Serine => Hydroxypyruvate. Reaction R00588. No gene is listed for this step.
Step 3: Hydroxypyruvate => D-Glycerate. D-Glycerate + NAD+ <=> Hydroxypyruvate + NADH + H+ (R01388, EC 1.1.1.29). Catalysed by glycerate dehydrogenase: CYG48_00445.
Step 4: D-Glycerate => 2-Phospho-D-glycerate. D-Glycerate + ATP <=> 2-Phospho-D-glycerate + ADP (R08572, EC 2.7.1.165). Catalysed by glycerate 2-kinase: CYG48_19415.
Step 5: 2-Phospho-D-glycerate <=> Phosphoenolpyruvate. 2-Phospho-D-glycerate <=> Phosphoenolpyruvate + H2O (R00658, EC 4.2.1.11). Catalysed by enolase 1/2/3: CYG48_08090.
Step 6: Phosphoenolpyruvate => Oxaloacetate. Reaction R00345. No gene is listed for this step.
Step 7: Oxaloacetate => (S)-Malate. (S)-Malate + NAD+ <=> Oxaloacetate + NADH + H+ (R00342, EC 1.1.1.37). Catalysed by malate dehydrogenase: mdh (CYG48_13635).
Step 8: (S)-Malate => L-Malyl-CoA. Reaction R01256. No gene is listed for this step.
Step 9: L-Malyl-CoA => Glyoxylate. Reaction R00473. No gene is listed for this step.
Step 10: Glyoxylate => Glycine. Reaction R00588. No gene is listed for this step.

## Further reactions
  Acetate <=> Acetyl-CoA. ATP + Acetate + CoA <=> AMP + Diphosphate + Acetyl-CoA (R00235, EC 6.2.1.1). Catalysed by acetyl-CoA synthetase: CYG48_12655, acs (CYG48_14950).
  (2R)-3-Sulfolactate => 3-Sulfopyruvate. (2R)-3-Sulfolactate + NAD+ <=> 3-Sulfopyruvate + NADH + H+ (R07136, EC 1.1.1.37). Catalysed by malate dehydrogenase: mdh.
  Trimethylamine => 2-(Methylthio)ethanesulfonate. Trimethylamine + Coenzyme M <=> 2-(Methylthio)ethanesulfonate + Dimethylamine (R09124, EC 2.1.1.250). Catalysed by trimethylamine---corrinoid protein Co-methyltransferase: CYG48_07530.
  Glycerone phosphate <=> D-Fructose 1,6-bisphosphate. D-Fructose 1,6-bisphosphate <=> Glycerone phosphate + D-Glyceraldehyde 3-phosphate (R01068, EC 4.1.2.13). Catalysed by fructose-bisphosphate aldolase, class I: CYG48_10770.
  L-Serine => 5,10-Methylenetetrahydromethanopterin. L-Serine + 5,6,7,8-Tetrahydromethanopterin <=> 5,10-Methylenetetrahydromethanopterin + Glycine + H2O (R09099, EC 2.1.2.1). Catalysed by glycine hydroxymethyltransferase: glyA.
  2-Phospho-D-glycerate <=> 3-Phospho-D-glycerate (R01518, EC 5.4.2.11). Catalysed by 2,3-bisphosphoglycerate-dependent phosphoglycerate mutase: CYG48_15980.
  Formate => CO2. Formate + NAD+ <=> H+ + CO2 + NADH (R00519, EC 1.17.1.9). Catalysed by formate dehydrogenase major subunit: CYG48_13505; formate dehydrogenase iron-sulfur subunit: CYG48_13510; formate dehydrogenase subunit delta: CYG48_13495; formate dehydrogenase subunit gamma: CYG48_13515.
  S-(Hydroxymethyl)glutathione => S-Formylglutathione. S-(Hydroxymethyl)glutathione + NAD+ <=> S-Formylglutathione + NADH + H+ (R06983, EC 1.1.1.284). Catalysed by S-(hydroxymethyl)glutathione dehydrogenase / alcohol dehydrogenase: CYG48_07870.
  S-Formylglutathione => Formate. S-Formylglutathione + H2O <=> Formate + Glutathione (R00527, EC 3.1.2.12). Catalysed by S-formylglutathione hydrolase: fghA (CYG48_07885).

The pathway described above: Methane metabolism - Neorhizobium sp. SOG26
KEGG pathway neo00680
Class: Metabolism > Energy metabolism

## Modules complete in this genome
  Serine biosynthesis, glycerate-3P => serine (M00020)
